Urea cycle in Aspergillus avenaceus

Class: Nitrogen metabolism. Proteins placed by automatic annotation (unreviewed entries).

Sub-pathway: L-ornithine and urea from L-arginine
Step 1 of 1: arginase (EC 3.5.3.1). Genes: BDV25DRAFT_137617 (A0A5N6U218)
  L-arginine + H2O = urea + L-ornithine [RHEA:20569]
